Organism: Falsochrobactrum shanghaiense. Proteins placed by automatic annotation (unreviewed entries).

Sub-pathway: chorismate from D-erythrose 4-phosphate and phosphoenolpyruvate
Step 2 of 7: 3-dehydroquinate synthase (EC 4.2.3.4). Genes: aroB (DKP76_03405, A0A316JWT2)
  7-phospho-2-dehydro-3-deoxy-D-arabino-heptonate = 3-dehydroquinate + phosphate [RHEA:21968]
Step 3 of 7: 3-dehydroquinate dehydratase (EC 4.2.1.10). Genes: aroQ (DKP76_09620, A0A316JB68)
  3-dehydroquinate = 3-dehydroshikimate + H2O [RHEA:21096]
Step 4 of 7: shikimate dehydrogenase (NADP(+)) (EC 1.1.1.25). Genes: aroE (DKP76_03170, A0A316JDN2)
  shikimate + NADP(+) = 3-dehydroshikimate + NADPH + H(+) [RHEA:17737]
Step 5 of 7: shikimate kinase (EC 2.7.1.71). Genes: aroK (DKP76_03400, A0A316JG44)
  shikimate + ATP = 3-phosphoshikimate + ADP + H(+) [RHEA:13121]
Step 6 of 7: 3-phosphoshikimate 1-carboxyvinyltransferase (EC 2.5.1.19). Genes: aroA (DKP76_02385, A0A316JDA1)
  3-phosphoshikimate + phosphoenolpyruvate = 5-O-(1-carboxyvinyl)-3-phosphoshikimate + phosphate [RHEA:21256]
Step 7 of 7: chorismate synthase (EC 4.2.3.5). Genes: aroC (DKP76_00755, A0A316JCX0)
  5-O-(1-carboxyvinyl)-3-phosphoshikimate = chorismate + phosphate [RHEA:21020]

Pathway: chorismate biosynthesis (metabolic intermediate biosynthesis) in Falsochrobactrum shanghaiense.
